Organism: Mycobacterium nebraskense. Proteins placed by automatic annotation (unreviewed entries).

Member. Genes: AWC17_07575 (A0A0F5N882)
  1,2-di-(9Z-octadecenoyl)-sn-glycero-3-cytidine-5'-diphosphate + 1D-myo-inositol 3-phosphate = 1,2-di-(9Z-octadecenoyl)-sn-glycero-3-phospho-(1D-myo-inositol-3-phosphate) + CMP + H(+) [RHEA:61216]
  a CDP-1,2-diacyl-sn-glycerol + 1D-myo-inositol 3-phosphate = a 1,2-diacyl-sn-glycero-3-phospho-(1D-myo-inositol-3-phosphate) + CMP + H(+) [RHEA:60504]

Pathway: phosphatidylinositol phosphate biosynthesis (phospholipid metabolism) in Mycobacterium nebraskense.
